# Nitrotoluene degradation - Serratia inhibens
KEGG pathway sply00633
Organism: Serratia inhibens (Prokaryotes > Bacteria > Enterobacteria > Serratia)
Genes are placed on KEGG's reference pathway by orthology. The organism may not use every step.
Class: Metabolism > Xenobiotics biodegradation and metabolism

## Reactions
  Trinitrotoluene => 4-Hydroxylamino-2,6-dinitrotoluene. Trinitrotoluene + 2 NADPH + 2 H+ <=> 4-Hydroxylamino-2,6-dinitrotoluene + 2 NADP+ + H2O (R08014, EC 1.-.-.-). Catalysed by N-ethylmaleimide reductase: nemA_1 (Q5A_011240), nemA_2 (Q5A_012515), nemA_3 (Q5A_012815), nemA_4 (Q5A_013305).
  Trinitrotoluene => 4-Hydroxylamino-2,6-dinitrotoluene. Trinitrotoluene + 2 NADH + 2 H+ <=> 4-Hydroxylamino-2,6-dinitrotoluene + 2 NAD+ + H2O (R08017, EC 1.-.-.-). Catalysed by N-ethylmaleimide reductase: nemA_1, nemA_2, nemA_3, nemA_4.
  Trinitrotoluene => 2-Hydroxylamino-4,6-dinitrotoluene. Trinitrotoluene + 2 NADH + 2 H+ <=> 2-Hydroxylamino-4,6-dinitrotoluene + 2 NAD+ + H2O (R08042, EC 1.-.-.-). Catalysed by N-ethylmaleimide reductase: nemA_1, nemA_2, nemA_3, nemA_4.
